Organism: Ascobolus immersus RN42. Proteins placed by automatic annotation (unreviewed entries).

Sub-pathway: thiamine phosphate from 4-amino-2-methyl-5-diphosphomethylpyrimidine and 4-methyl-5-(2-phosphoethyl)-thiazole
Step 1 of 1: thiamine phosphate synthase (EC 2.5.1.3); hydroxyethylthiazole kinase (EC 2.7.1.50). Genes: BJ508DRAFT_416701 (A0A3N4I1T6)
  2-[(2R,5Z)-2-carboxy-4-methylthiazol-5(2H)-ylidene]ethyl phosphate + 4-amino-2-methyl-5-(diphosphooxymethyl)pyrimidine + 2 H(+) = thiamine phosphate + CO2 + diphosphate [RHEA:47844]
  4-methyl-5-(2-phosphooxyethyl)-thiazole + 4-amino-2-methyl-5-(diphosphooxymethyl)pyrimidine + H(+) = thiamine phosphate + diphosphate [RHEA:22328]
  2-(2-carboxy-4-methylthiazol-5-yl)ethyl phosphate + 4-amino-2-methyl-5-(diphosphooxymethyl)pyrimidine + 2 H(+) = thiamine phosphate + CO2 + diphosphate [RHEA:47848]
  5-(2-hydroxyethyl)-4-methylthiazole + ATP = 4-methyl-5-(2-phosphooxyethyl)-thiazole + ADP + H(+) [RHEA:24212]

Pathway: thiamine diphosphate biosynthesis (cofactor biosynthesis) in Ascobolus immersus RN42.
